Glutathione metabolism in Ochrobactrum intermedium LMG 3301
Subsystem of AGORA2 Ochrobactrum intermedium LMG 3301, a genome-scale metabolic model of Ochrobactrum intermedium LMG 3301, version 2.01. It holds 8 reactions and 11 genes.
Reactions are grouped by the subsystem they have in other AGORA2 strains.

1. Alanyl Aminopeptidase (Cys-Gly) (AMPTASECG), EC 3.4.11.1, 3.4.11.2, 3.4.11.23, 3.4.13.-, 3.4.13.18
   L-cysteinylglycine + H2O → L-cysteine + Glycine  (cytoplasm)
   Genes: g.2725.peg.647 or g.2725.peg.4204 or g.2725.peg.4042 or g.2725.peg.4477 or g.2725.peg.3316 or g.2725.peg.1875 or g.2725.peg.3316
   Rhea 28786; KEGG R00899; MetaNetX MNXR95828

2. Gamma-Glutamylcysteine Synthetase (GLUCYS), EC 6.3.2.2
   ATP + L-cysteine + L-glutamate → ADP + gamma-L-Glutamyl-L-cysteine + H+ + phosphate  (cytoplasm)
   Genes: g.2725.peg.2100
   Rhea 13288; KEGG R00894; MetaNetX MNXR100074

3. Glutathione Synthetase (GTHS), EC 6.3.2.3
   ATP + gamma-L-Glutamyl-L-cysteine + Glycine → ADP + Reduced glutathione + H+ + phosphate  (cytoplasm)
   Genes: g.2725.peg.1141
   Rhea 13560; KEGG R00497; MetaNetX MNXR100450

4. glutathione disulfide reductase (GTHRD), EC 1.8.1.7
   2 Reduced glutathione + NADP+ ⇌ Oxidized glutathione + H+ + NADPH  (cytoplasm)
   Genes: g.2725.peg.520
   MetaNetX MNXR2826

5. 5-Oxoproline Amidohydrolase (ATP-Hydrolysing) (Ir) (OPAHir), EC 3.5.2.9
   5-oxoprolinate + ATP + 2 H2O → ADP + L-glutamate + H+ + phosphate  (cytoplasm)
   Genes: g.2725.peg.4000
   MetaNetX MNXR33124

6. (5-Glutamyl)-peptide:amino-acid 5-glutamyltransferase (5GLUP5T1), EC 2.3.2.2
   L-3-Cyanoalanine + L-glutamate + H+ ⇌ gamma-Glutamyl-beta-cyanoalanine + H2O  (cytoplasm)
   Genes: g.2725.peg.3325
   MetaNetX MNXR74185

7. (5-Glutamyl)-peptide:amino-acid 5-glutamyltransferase (5GLUP5T2), EC 2.3.2.2
   L-3-Cyanoalanine + L-glutamate + 2 H+ → gamma-Glutamyl-3-aminopropiononitrile + CO2 + H2O  (cytoplasm)
   Genes: g.2725.peg.3325
   MetaNetX MNXR79647

8. Gamma-glutamyltransferase (GGTA), EC 2.3.2.2
   L-cysteinylglycine + L-glutamate → Reduced glutathione + H2O  (cytoplasm)
   Genes: g.2725.peg.3325
   MetaNetX MNXR31648